One subsystem of AGORA2 Lactobacillus ruminis ERR2221355, a genome-scale metabolic model of Lactobacillus ruminis ERR2221355, version 2.01: 7 reactions and 6 genes.
Reactions are grouped by the subsystem they have in other AGORA2 strains.

1. Erythrose 4-phosphate dehydrogenase, EC 1.2.1.72
   D-Erythrose 4-phosphate + Water + Nicotinamide adenine dinucleotide <-> 4-Phospho-D-erythronate + 2 proton + Nicotinamide adenine dinucleotide - reduced  (cytoplasm)
   Genes: ERR2221355.contigs.RAST.CDS.1686

2. Pyridoxine biosynthesis glutamine amidotransferase, EC 2.4.2.-
   Glyceraldehyde 3-phosphate + L-glutamine + D-ribulose 5-phosphate(2-) -> L-glutamate + 3 Water + proton + hydrogenphosphate + Pyridoxal 5-phosphate  (cytoplasm)
   Genes: ERR2221355.contigs.RAST.CDS.1847 or ERR2221355.contigs.RAST.CDS.1846

3. O-Phospho-4-hydroxy-L-threonine:2-oxoglutarate aminotransferase, EC 2.6.1.52
   L-glutamate + 2-Oxo-3-hydroxy-4-phosphobutanoate <-> 2-Oxoglutarate + O-Phospho-4-hydroxy-L-threonine  (cytoplasm)
   Genes: ERR2221355.contigs.RAST.CDS.696

4. 4-Hydroxy-L-threonine synthase, EC 4.2.3.1
   Water + O-Phospho-4-hydroxy-L-threonine -> 4-Hydroxy-L-threonine + hydrogenphosphate  (cytoplasm)
   Genes: ERR2221355.contigs.RAST.CDS.1166

5. Pyridoxamine Kinase, EC 2.7.1.35
   ATP + Pyridoxamine -> ADP + proton + Pyridoxamine 5-phosphate  (cytoplasm)
   Genes: ERR2221355.contigs.RAST.CDS.1295

6. Pyridoxal Kinase, EC 2.7.1.35
   ATP + Pyridoxal -> ADP + proton + Pyridoxal 5-phosphate  (cytoplasm)
   Genes: ERR2221355.contigs.RAST.CDS.1295

7. Pyridoxine Kinase, EC 2.7.1.35
   ATP + Pyridoxine -> ADP + proton + Pyridoxine 5-phosphate  (cytoplasm)
   Genes: ERR2221355.contigs.RAST.CDS.1295

Genes: ERR2221355.contigs.RAST.CDS.1166, ERR2221355.contigs.RAST.CDS.1686, ERR2221355.contigs.RAST.CDS.696, ERR2221355.contigs.RAST.CDS.1847, ERR2221355.contigs.RAST.CDS.1846, ERR2221355.contigs.RAST.CDS.1295

Subsystem: Vitamin B6 metabolism